# Propanoate metabolism - Acetobacter sp. JWB
KEGG pathway acet00640
Organism: Acetobacter sp. JWB (Prokaryotes > Bacteria > Alphaproteobacteria > Acetobacter)
Derived from the reference map by orthology, which does not show that the pathway is active here.
Class: Metabolism > Carbohydrate metabolism

[Reactions]
- Oxaloacetate + Propanoyl-CoA <=> 2-Methylcitrate. 2-Methylcitrate + CoA <=> Propanoyl-CoA + Oxaloacetate + H2O (R00931, EC 2.3.3.5). Catalysed by 2-methylcitrate synthase: DS739_01950.
- 2-Methylcitrate => (Z)-But-2-ene-1,2,3-tricarboxylate. 2-Methylcitrate <=> (Z)-But-2-ene-1,2,3-tricarboxylate + H2O (R04424, EC 4.2.1.79). Catalysed by 2-methylcitrate dehydratase: DS739_01945.
- (2S,3R)-3-Hydroxybutane-1,2,3-tricarboxylate <=> Succinate. (2S,3R)-3-Hydroxybutane-1,2,3-tricarboxylate <=> Pyruvate + Succinate (R00409, EC 4.1.3.30). Catalysed by methylisocitrate lyase: prpB (DS739_01955).
- Propanoyl-CoA <=> Propionyladenylate. Propionyladenylate + CoA <=> AMP + Propanoyl-CoA (R00926, EC 6.2.1.1). Catalysed by acetyl-CoA synthetase: acs (DS739_03745), acs (DS739_01960).
- Propionyladenylate <=> Propanoate. ATP + Propanoate <=> Diphosphate + Propionyladenylate (R01354, EC 6.2.1.1). Catalysed by acetyl-CoA synthetase: acs.
- Propanoyl phosphate <=> Propanoyl-CoA. Propanoyl-CoA + Orthophosphate <=> Propanoyl phosphate + CoA (R00921, EC 2.3.1.8). Catalysed by phosphate acetyltransferase: DS739_07625.
- Enzyme N6-(dihydrolipoyl)lysine => Enzyme N6-(lipoyl)lysine. Enzyme N6-(dihydrolipoyl)lysine + NAD+ <=> Enzyme N6-(lipoyl)lysine + NADH + H+ (R07618, EC 1.8.1.4). Catalysed by dihydrolipoyl dehydrogenase: lpdA (DS739_06310), DS739_04030.
- Propanoate <=> Propanoyl phosphate. ATP + Propanoate <=> ADP + Propanoyl phosphate (R01353, EC 2.7.2.1). Catalysed by acetate kinase: DS739_07620.
- Propenoyl-CoA => Propanoyl-CoA. Propanoyl-CoA + NADP+ <=> Propenoyl-CoA + NADPH + H+ (R00919, EC 1.3.1.-). Catalysed by acrylyl-CoA reductase (NADPH): DS739_01720.
- beta-Alanine <=> 3-Oxopropanoate. beta-Alanine + 2-Oxoglutarate <=> 3-Oxopropanoate + L-Glutamate (R00908, EC 2.6.1.19). Catalysed by 4-aminobutyrate aminotransferase / (S)-3-amino-2-methylpropionate transaminase / 5-aminovalerate transaminase: gabT (DS739_12325).
- Acetyl-CoA => Malonyl-CoA. ATP + Acetyl-CoA + HCO3- <=> ADP + Orthophosphate + Malonyl-CoA (R00742, EC 6.4.1.2). Catalysed by acetyl-CoA carboxylase, biotin carboxylase subunit: accC (DS739_12265); acetyl-CoA carboxylase carboxyl transferase subunit alpha: DS739_04140; acetyl-CoA carboxylase carboxyl transferase subunit beta: DS739_12655; acetyl-CoA carboxylase biotin carboxyl carrier protein: accB (DS739_12260).

[Modules complete in this genome]
- Methylcitrate cycle (M00982)
